Target: M0RB21
Organism: Rattus norvegicus (translated from human by orthology)
Evidence: text mining, prediction, high-throughput screens or automatic expansion of pathway diagrams; not curated as such by hand
Identifier: M0RB21

Text-mined or predicted regulation:
1. Transcription factors without a cited paper, each regulates transcription of M0RB21: A0A8I5ZMQ8, Egr1, Hnf4a, Tp53 [PAZAR, DoRothEA confidence D]